Eukaryotic transcription initiation
Equus caballus pathway, WikiPathways WP405
This pathway was inferred from Homo sapiens pathway WP405.gpml (WP405_r141642) with a 90.0% conversion rate.
Classified as: RNA polymerase I transcription initiation pathway; RNA polymerase II transcription initiation pathway; RNA polymerase III transcription initiation pathway

In eukaryotes, RNA polymerase, and therefore the initiation of transcription, requires the presence of a core promoter sequence in the DNA. RNA polymerase is able to bind to core promoters in the presence of various specific transcription factors. The most common type of core promoter in eukaryotes is a short DNA sequence known as a TATA box. The TATA box, as a core promoter, is the binding site for a transcription factor known as TATA binding protein (TBP), which is itself a subunit of another transcription factor, called Transcription Factor II D (TFIID). After TFIID binds to the TATA box via the TBP, five more transcription factors and RNA polymerase combine around the TATA box in a series of stages to form a preinitiation complex. One transcription factor, DNA helicase, has helicase activity and so is involved in the separating of opposing strands of double-stranded DNA to provide access to a single-stranded DNA template. However, only a low, or basal, rate of transcription is driven by the preinitiation complex alone. Other proteins known as activators and repressors, along with any associated coactivators or corepressors, are responsible for modulating transcription rate. (Source: Wikipedia))


Pathway source: http://www.web-books.com/MoBio/Free/Ch4E.htm

Interactions (the order is not curated; it follows the arrows of the diagram):
1. Cell growth leads to RNA polymerase I; RNA polymerase II; RNA polymerase III; (large ribosomal RNAs); (mRNA, snRNPs); (small stable RNAs) (POLR2A, POLR3B, POLR2K, POLR3K (LOC111771062), POLR2B, POLR2E, POLR2C, POLR3H, POLR1E, POLR2G, POLR1B, POLR3D, POLR2I, POLR2J, POLR1A, POLR3E, POLR2H, POLR1D, POLR2F) (dashed line)
2. TFIIF leads to TATA; TFIIF; 3'; 5'; 5'; 3'
3. TATA; TFIIF; 3'; 5'; 5'; 3' leads to 3'; 5'; 3'; 5'; 5'
4. 3'; 5'; 5'; 3'; TATA; dsDNA leads to TFIID; TFIIB; TATA; 5'; 3'; 3'; 5'
5. TFIID; TFIIB; TATA; 5'; 3'; 3'; 5' leads to TATA; TFIIF; 3'; 5'; 5'; 3'

Also drawn, without a connecting line: TFIID (ILK, TAF12, TAF13, TAF5, TAF6, TAF9, TAF7); TFIIA (GTF2A2); TFIIE (GTF2E1, GTF2E2); TFIIB (GTF2B); TFIIH (CDK7, GTF2H2 (LOC100073305), ERCC3, GTF2H4, GTF2H3, ERCC2, GTF2H1, CCNH, MNAT1); TFIIF (GTF2F2); TBP

Genes and proteins (41): POLR2A, POLR3B, CDK7, GTF2A2, ILK, GTF2F2, GTF2B, POLR2K, LOC111771062, TAF12, LOC100073305, TBP, POLR2B, POLR2E, POLR2C, ERCC3, POLR3H, GTF2H4, TAF13, POLR1E, GTF2H3, TAF5, POLR2G, POLR1B, POLR3D, ERCC2, POLR2I, GTF2H1, POLR2J, TAF6, POLR1A, GTF2E1, CCNH, POLR3E, POLR2H, POLR1D, TAF9, MNAT1, GTF2E2, POLR2F, TAF7

Diagram labels: Transcription initiation factors (TIFs); TATA box binding protein; RNA pol II; TFIIA; TFIIE; TFIIH; Gene regulatory proteins; (recognize surface DNA geometry); Step 1: TBP binds TATA box; Step 2: Association of TIFs and RNA polymerase; Step 3: DNA melting by association with TFIIH; Step 4: Transcription elongation by NTPs; Step 5: RNA elongation with CDT phosphorylation
References:
- Lee TI et al. (1998) Regulation of gene expression by TBP-associated proteins. Genes Dev. PMID 9585500
- Lemon B et al. (2000) Orchestrated response: a symphony of transcription factors for gene control. Genes Dev. PMID 11040209